Clusters of the STRING functional association network
Organism: Streptomyces canus
Each line gives the genes, then the name.

prcB, arc, KUN66386.1, pup, prcB-2, prcA, KUN65004.1 -> Proteasomal protein catabolic process
KUN74153.1, KUN74626.1, KUN73543.1, KUN67085.1, KUN59218.1, KUN57477.1 -> Mixed, incl. Rv2714-like, and Phospholipid binding
mshB, KUN72835.1, mshA, mshD, corA, KUN67078.1, KUN67079.1, mshC, KUN65015.1, KUN65143.1, KUN62124.1 -> Mixed, incl. Mycothiol biosynthetic process, and CorA, cytoplasmic domain
mshB, KUN72835.1, mshA, mshD, mshC, KUN62124.1 -> Mycothiol biosynthetic process, and DSBA-like thioredoxin domain
KUN66390.1, KUN66391.1, pafA, KUN66395.1, KUN66396.1, KUN66566.1, KUN66397.1 -> Mixed, incl. WYL domain, and Pup-ligase protein
KUN73871.1, KUN73872.1, KUN73132.1, KUN72739.1, KUN72684.1, KUN69181.1, KUN69182.1, KUN69183.1, KUN69184.1, KUN67103.1, KUN67104.1, KUN67106.1, KUN66383.1, KUN61608.1, KUN60838.1, trmB -> Mixed, incl. RNA methyltransferase activity, and Potassium uptake protein TrkA
KUN73132.1, KUN67103.1, KUN67104.1, KUN67106.1, KUN66383.1, KUN60838.1, trmB -> Mixed, incl. Methyltransferase complex, and PD-(D/E)XK nuclease superfamily
KUN59344.1, KUN59345.1, KUN59346.1, KUN59347.1, KUN59348.1, KUN59349.1, KUN59350.1, KUN59351.1, AQJ46_39625, KUN59352.1, KUN59467.1, KUN59353.1, KUN59354.1, KUN59355.1, KUN59356.1, KUN59358.1, KUN59359.1, KUN59360.1, KUN59361.1, KUN59362.1, KUN59363.1, KUN59364.1, KUN59365.1, KUN57423.1, KUN57424.1, KUN57425.1, KUN57452.1, KUN57426.1, KUN57427.1, KUN57453.1, KUN57428.1, KUN57454.1, KUN57429.1, KUN57430.1, KUN57455.1, KUN57431.1, KUN57432.1, KUN57433.1, KUN57434.1, KUN57435.1, KUN57436.1, KUN57456.1, KUN57437.1, KUN57438.1, KUN57457.1 -> Mixed, incl. enoyl-CoA hydratase activity, and Thiolase, C-terminal domain
KUN73871.1, KUN73872.1, KUN72739.1, KUN72684.1, KUN61608.1 -> Mixed, incl. PhoH-like protein, and AI-2E family transporter
AQJ46_39625, KUN59352.1, KUN59467.1, KUN59353.1, KUN59354.1, KUN59355.1, KUN59356.1, KUN59358.1, KUN59359.1, KUN59360.1, KUN59361.1, KUN59362.1, KUN59363.1, KUN59364.1, KUN59365.1, KUN57423.1, KUN57424.1, KUN57425.1, KUN57452.1, KUN57426.1, KUN57427.1, KUN57453.1, KUN57428.1, KUN57454.1, KUN57429.1, KUN57430.1, KUN57455.1, KUN57431.1, KUN57432.1, KUN57433.1, KUN57434.1, KUN57435.1, KUN57436.1, KUN57456.1, KUN57437.1, KUN57438.1, KUN57457.1 -> Mixed, incl. enoyl-CoA hydratase activity, and Thiolase, C-terminal
KUN74910.1, AQJ46_03490, KUN74606.1, KUN74607.1, KUN74608.1, KUN73750.1, KUN73752.1, KUN73754.1, KUN73491.1, KUN72790.1, KUN72791.1, KUN72822.1, KUN72960.1, KUN72285.1, pepA, KUN71004.1, KUN69874.1, KUN69875.1, KUN67112.1, KUN67067.1, KUN67069.1, KUN67070.1, KUN62613.1, KUN62103.1, KUN62104.1, KUN62105.1, KUN60341.1, KUN59035.1, KUN58589.1, KUN58158.1 -> Glutathione metabolism, and Peptidase M20
KUN74910.1, KUN73750.1, KUN73752.1, KUN73754.1, KUN73491.1, KUN72822.1, KUN72960.1, KUN72285.1, pepA, KUN71004.1, KUN69874.1, KUN69875.1, KUN67112.1, KUN67067.1, KUN67069.1, KUN67070.1, KUN62613.1, KUN62103.1, KUN62104.1, KUN62105.1, KUN60341.1, KUN59035.1, KUN58589.1, KUN58158.1 -> Mixed, incl. Peptidase family M1 domain, and Amidohydrolase
KUN57423.1, KUN57424.1, KUN57425.1, KUN57452.1, KUN57426.1, KUN57427.1, KUN57453.1, KUN57428.1, KUN57454.1, KUN57429.1, KUN57430.1, KUN57455.1, KUN57431.1, KUN57432.1, KUN57433.1, KUN57434.1, KUN57435.1, KUN57436.1, KUN57456.1, KUN57437.1, KUN57438.1, KUN57457.1 -> Mixed, incl. enoyl-CoA hydratase activity, and Thiolase, N-terminal domain
KUN74910.1, KUN73491.1, KUN72822.1, KUN72960.1, KUN72285.1, pepA, KUN71004.1, KUN69874.1, KUN69875.1, KUN62613.1, KUN62103.1, KUN62104.1, KUN62105.1, KUN60341.1, KUN59035.1, KUN58589.1, KUN58158.1 -> Mixed, incl. Peptidase family M1 domain, and Amidohydrolase
KUN74910.1, KUN73491.1, KUN72822.1, KUN72960.1, KUN72285.1, pepA, KUN71004.1, KUN62613.1, KUN60341.1, KUN59035.1, KUN58589.1, KUN58158.1 -> Mixed, incl. Peptidase M1, aminopeptidase, and Amidohydrolase
KUN73491.1, KUN72822.1, KUN72960.1, pepA, KUN71004.1, KUN62613.1 -> Peptidase M1, aminopeptidase, and Putative glutamate--cysteine ligase YbdK
KUN57423.1, KUN57424.1, KUN57425.1, KUN57452.1, KUN57426.1, KUN57427.1, KUN57453.1, KUN57428.1, KUN57454.1, KUN57429.1, KUN57430.1, KUN57455.1 -> Mostly uncharacterized, incl. Acetyl-CoA hydrolase/transferase, and Farnesyl diphosphate metabolic process
KUN74910.1, KUN72285.1, KUN60341.1, KUN58589.1, KUN58158.1 -> Amidohydrolase, and Glutamate--cysteine ligase, GCS2
KUN57428.1, KUN57454.1, KUN57429.1, KUN57430.1, KUN57455.1 -> Mixed, incl. Acetyl-CoA hydrolase/transferase, and Farnesyl diphosphate metabolic process
AQJ46_03490, KUN74606.1, KUN74607.1, KUN74608.1, KUN72790.1, KUN72791.1 -> Mixed, incl. Truncated hemoglobin, and carboxyl-O-methyltransferase activity
KUN72359.1, KUN72360.1, KUN72361.1, KUN72362.1, KUN70963.1, KUN71309.1, KUN70966.1, KUN70967.1, KUN70971.1, lgt, KUN66572.1 -> Mixed, incl. Thioredoxin-like fold, and Cellular response to hypoxia
KUN70963.1, KUN71309.1, KUN70966.1, KUN70967.1, KUN70971.1, KUN66572.1 -> Mixed, incl. Thioredoxin-like fold, and Protein of unknown function DUF2752
KUN72359.1, KUN72360.1, KUN72361.1, KUN72362.1, lgt -> Mixed, incl. Cellular response to hypoxia, and Lipoprotein metabolic process
KUN74052.1, glpK, KUN73982.1, KUN73691.1, KUN73118.1, AQJ46_12395, KUN70890.1, KUN71062.1, KUN69301.1, KUN67832.1, KUN67834.1, KUN67835.1, KUN67842.1, KUN67843.1, KUN67844.1, KUN67845.1, KUN67846.1, KUN67847.1, KUN67848.1, KUN67849.1, KUN67850.1, KUN67851.1, KUN67413.1, KUN67486.1, KUN67095.1, KUN67097.1, KUN66475.1, KUN66079.1, glpK-3, KUN66103.1, KUN64856.1, KUN64621.1, gpsA, KUN64676.1, KUN64701.1, KUN63286.1, KUN63287.1, KUN63288.1, KUN62144.1, KUN61224.1, KUN61287.1, KUN61429.1, KUN61289.1, KUN61291.1, KUN61292.1, KUN61293.1, psd, KUN61295.1, KUN60338.1, KUN60339.1, KUN59138.1, KUN59139.1, KUN59143.1, KUN59144.1, KUN58660.1, KUN57838.1, KUN57526.1, KUN56130.1 -> Mixed, incl. Glycerophospholipid metabolism, and Alditol metabolic process
KUN74052.1, glpK, KUN73982.1, KUN73691.1, KUN73118.1, AQJ46_12395, KUN70890.1, KUN71062.1, KUN69301.1, KUN67832.1, KUN67834.1, KUN67835.1, KUN67842.1, KUN67845.1, KUN67413.1, KUN67486.1, KUN67095.1, KUN67097.1, KUN66475.1, KUN66079.1, glpK-3, KUN66103.1, KUN64856.1, KUN64621.1, gpsA, KUN64676.1, KUN64701.1, KUN63286.1, KUN63287.1, KUN63288.1, KUN62144.1, KUN61224.1, KUN61287.1, KUN61429.1, KUN61289.1, KUN61291.1, KUN61292.1, KUN61293.1, psd, KUN61295.1, KUN60338.1, KUN60339.1, KUN58660.1, KUN57838.1, KUN57526.1, KUN56130.1 -> Glycerophospholipid metabolism, and Alditol metabolic process
KUN74052.1, glpK, KUN73982.1, KUN73691.1, KUN73118.1, KUN70890.1, KUN71062.1, KUN69301.1, KUN67842.1, KUN67845.1, KUN67413.1, KUN67095.1, KUN67097.1, KUN66475.1, KUN66079.1, glpK-3, KUN66103.1, KUN64856.1, KUN64621.1, gpsA, KUN64676.1, KUN64701.1, KUN63286.1, KUN63287.1, KUN63288.1, KUN62144.1, KUN61224.1, KUN60338.1, KUN60339.1, KUN58660.1, KUN57838.1, KUN57526.1, KUN56130.1 -> Glycerophospholipid metabolism, and Glycerol channel activity
KUN74052.1, glpK, KUN73691.1, KUN73118.1, KUN71062.1, KUN67842.1, KUN67095.1, KUN67097.1, KUN66079.1, glpK-3, KUN66103.1, KUN64856.1, KUN64701.1, KUN63286.1, KUN63287.1, KUN63288.1, KUN61224.1, KUN58660.1, KUN57526.1 -> Mixed, incl. Glycerophosphodiester phosphodiesterase domain, and glycerol-3-phosphate metabolic process
KUN74052.1, glpK, KUN73691.1, KUN73118.1, KUN67095.1, KUN67097.1, glpK-3, KUN66103.1, KUN63286.1, KUN63287.1, KUN63288.1, KUN57526.1 -> Mixed, incl. glycerol-3-phosphate metabolic process, and Glycerol channel activity
glpK, KUN73118.1, KUN67095.1, KUN67097.1, glpK-3, KUN66103.1 -> glycerol-3-phosphate metabolic process, and Glycerol channel activity
KUN71062.1, KUN66079.1, KUN64856.1, KUN64701.1, KUN61224.1 -> Glycerophosphodiester phosphodiesterase domain
KUN73982.1, KUN70890.1, KUN69301.1, KUN67845.1, KUN67413.1, KUN66475.1, KUN64621.1, gpsA, KUN64676.1, KUN62144.1, KUN57838.1, KUN56130.1 -> Phosphatidic acid metabolic process, and Phospholipid metabolism
KUN67413.1, KUN66475.1, KUN64621.1, gpsA, KUN56130.1 -> Phosphatidic acid metabolic process
KUN57423.1, KUN57424.1, KUN57425.1, KUN57452.1, KUN57426.1 -> Mixed, incl. 3Fe-4S ferredoxin, and Oxalate catabolic process
AQJ46_12395, KUN67486.1, KUN61289.1, KUN61291.1, KUN61292.1, KUN61293.1, psd, KUN61295.1 -> Mixed, incl. Zymogen, and MaoC like domain
KUN67846.1, KUN67847.1, KUN67848.1, KUN67849.1, KUN67850.1, KUN67851.1 -> Mixed, incl. Protein of unknown function DUF5134, and Fusaric acid resistance protein-like
KUN74228.1, KUN74229.1, KUN74230.1, KUN74231.1, KUN74232.1, KUN74819.1, KUN74820.1, KUN74821.1, KUN74822.1, KUN74823.1, KUN74824.1, KUN70841.1, KUN57858.1 -> Mostly uncharacterized, incl. Lipid degradation, and Beta-glucosidase activity
KUN74228.1, KUN74229.1, KUN74230.1, KUN74231.1, KUN74232.1 -> Mixed, incl. Lipid degradation, and UDP-glycosyltransferase, MGT-like
KUN74819.1, KUN74820.1, KUN74821.1, KUN74822.1, KUN74823.1, KUN74824.1 -> Mixed, incl. Beta-glucosidase activity, and Cell inner membrane
KUN74513.1, KUN73311.1, KUN73312.1, KUN72763.1, KUN72766.1, KUN69308.1, KUN67068.1, KUN65130.1, KUN61495.1, KUN59616.1, KUN59617.1, KUN59060.1, KUN59061.1, KUN59062.1, KUN59063.1, KUN59064.1, KUN59065.1, KUN59066.1, KUN59067.1, KUN59068.1, KUN59069.1, KUN59070.1, KUN59071.1, KUN59072.1, KUN59073.1, KUN59074.1, KUN59076.1, KUN59077.1, KUN59078.1, KUN59079.1, KUN59080.1, KUN58633.1, KUN57775.1, KUN55470.1, KUN52668.1, KUN50683.1 -> Mixed, incl. Polysaccharide biosynthetic process, and Polysaccharide transport
KUN74513.1, KUN73311.1, KUN73312.1, KUN72763.1, KUN72766.1, KUN65130.1, KUN61495.1, KUN59616.1, KUN59617.1, KUN59076.1, KUN59077.1, KUN59080.1, KUN55470.1, KUN52668.1, KUN50683.1 -> Mixed, incl. Polysaccharide transport, and Protein tyrosine kinase activity
